Organism: Salinarimonas soli. Proteins placed by automatic annotation (unreviewed entries).

Sub-pathway: heme A from heme O
Step 1 of 1: heme a synthase (EC 1.17.99.9). Genes: ctaA (F0L46_19105, A0A5B2VBA2)
  Fe(II)-heme o + 2 A + H2O = Fe(II)-heme a + 2 AH2 [RHEA:63388]

Pathway: heme A biosynthesis (porphyrin-containing compound metabolism) in Salinarimonas soli.
